# RNA biosynthesis > transcriptional regulation > transcription factor (GeBP)

Organism: Amborella trichopoda
Source: MapMan bin assignment (PLAZA 5.0)

Genes assigned to this bin (5):
- ATR0796G211
- ATR0753G052
- ATR1158G014
- ATR0109G030
- ATR0757G030

Identifier: 15.5.28
Parent bin: RNA biosynthesis > transcriptional regulation
